Organism: Sediminitomix flava. Proteins placed by automatic annotation (unreviewed entries).

Sub-pathway: menaquinol from 1,4-dihydroxy-2-naphthoate
Step 1 of 2: 1,4-dihydroxy-2-naphthoate polyprenyltransferase (EC 2.5.1.74). Genes: menA (BC781_102338, A0A315ZBW4)
  an all-trans-polyprenyl diphosphate + 1,4-dihydroxy-2-naphthoate + H(+) = a 2-demethylmenaquinol + CO2 + diphosphate [RHEA:26478]
Step 2 of 2: demethylmenaquinone methyltransferase (EC 2.1.1.163). Genes: menG (BC781_102968, A0A316A171)
  a 2-demethylmenaquinol + S-adenosyl-L-methionine = a menaquinol + S-adenosyl-L-homocysteine + H(+) [RHEA:42640]

Not placed at a step:
Member: 2-succinyl-5-enolpyruvyl-6-hydroxy-3-cyclohexene-1-carboxylic-acid synthase (EC 2.2.1.9). Genes: menD (BC781_103222, A0A315Z9L9)
  isochorismate + 2-oxoglutarate + H(+) = 5-enolpyruvoyl-6-hydroxy-2-succinyl-cyclohex-3-ene-1-carboxylate + CO2 [RHEA:25593]
Member: 1,4-dihydroxy-2-naphthoyl-CoA synthase (EC 4.1.3.36). Genes: menB (BC781_10241, A0A315ZAX0)
  2-succinylbenzoyl-CoA + H(+) = 1,4-dihydroxy-2-naphthoyl-CoA + H2O [RHEA:26562]

Pathway: menaquinone biosynthesis (quinol/quinone metabolism) in Sediminitomix flava.
